Valine, leucine and isoleucine degradation in Roseivivax isoporae LMG 25204
Subsystem of EMBL GEMs Roseivivax isoporae LMG 25204, a genome-scale metabolic model of Roseivivax isoporae LMG 25204. It holds 4 reactions and 2 genes.
The model file names no subsystems; reactions are grouped by the subsystem or pathway that their identifiers have in BiGG, VMH, KEGG or MetaCyc, so a group may be only a fragment of its pathway.

1. 3-hydroxyacyl-CoA dehydratase (3-hydroxyisobutyryl-CoA) (mitochondria), EC 4.2.1.17
   H2O + 2-Methylprop-2-enoyl-CoA → (S)-3-Hydroxyisobutyryl-CoA  (cytosol)

2. 2 Methylprop 2 enoyl CoA  2 Methylbut 2 enoyl CoA, EC 4.2.1.17
   H2O + Trans-2-Methylbut-2-enoyl-CoA ⇌ (S)-3-Hydroxy-2-methylbutyryl-CoA  (cytosol)
   Genes: WP_043773205.1

3. 3 hydroxyacyl CoA dehydrogenase  2 Methylacetoacetyl CoA, EC 1.1.1.35
   Nicotinamide adenine dinucleotide + (S)-3-Hydroxy-2-methylbutyryl-CoA ⇌ H+ + Nicotinamide adenine dinucleotide - reduced + 2-Methyl-3-acetoacetyl-CoA  (cytosol)

4. 2-Methylacetyl-CoA thiolase, EC 2.3.1.9
   Coenzyme A + 2-Methyl-3-acetoacetyl-CoA → Acetyl-CoA + Propanoyl-CoA  (cytosol)
   Genes: WP_043766319.1

Genes: WP_043773205.1, WP_043766319.1